Neuroactive ligand-receptor interaction - Anomalospiza imberbis (cuckoo-finch)
KEGG pathway aib04080
Organism: Anomalospiza imberbis (cuckoo-finch) (Eukaryotes > Animals > Birds > Passeriformes)
The steps and any description are KEGG's general ones. This genome's genes are matched to them by orthology.
Only part of this genome's gene assignments is listed here.
Class: Environmental Information Processing > Signaling molecules and interaction

[Interactions and regulation (reference wiring, genes placed by orthology)]
* Acetylcholine activates CHRM2/CHRM3/CHRM5.
* L-Adrenaline/L-Noradrenaline activates ADRA1A group (ADRA1A, ADRA1B, ADRA1D, ADRA2A, ADRA2C).
* Dopamine activates DRD1 group (DRD1, DRD2, DRD3, DRD4).
* F2 activates F2R/F2RL2/F2RL3.
* 137473227 [AVP] activates AVPR1B.
* Anandamide/2-Arachidonoylglycerol activates CNR1.
* 2-Acetyl-1-alkyl-sn-glycero-3-phosphocholine activates PTAFR.
* CRH activates CRHR2.
* LYPD6 activates CHRNA1 group (CHRNA1, CHRNA2, CHRNA3, CHRNA4, CHRNA5, CHRNA6, CHRFAM7A, CHRNA10, CHRNB3, CHRNB4, CHRND, CHRNG, 137464419 [CHRNA7]).
* N-Acetylaspartylglutamate activates GRIN2A/GRIN2C/GRIN3B.
* 4-Aminobutanoate activates GABRA5 group (GABRA5, GABRA2, GABRA4, GABRA6, GABRA1, GABRB3, GABRB1, GABRB2, GABRD, GABRG3, GABRG1, GABRG2, 137482710 [GABRA], 137478146 [GABRP], 137482845 [GABRP], 137482785 [GABRQ]).
* Acetylcholine activates CHRNA1 group.
* Serotonin activates HTR1D group (HTR1D, HTR1A, HTR1F, HTR1B, HTR1E, HTR2A, HTR2B, HTR2C, HTR5A, HTR6, HTR7, 137476865 [HTR5], 137473213 [HTR7]).
* Histamine activates HRH1/HRH2/137473194 [HRH2].
* 137482401 [PRH] activates PRLHR/137476331 [PRLHR].
* GCG activates GLP2R.
* ATP/UTP/ADP activates P2RX3 group (P2RX3, P2RX4, P2RX5, P2RX6).
* L-Glutamate activates GRIA2 group (GRIA2, GRIA3, GRIA4, GRIK1, GRIK2, GRIK3, GRIK4, GRID2, GRIN2A, GRIN2C, GRIN3B).
* L-Aspartate activates GRIA2 group.
* L-Cysteate activates GRIA2 group.
* L-Homocysteic acid activates GRIA2 group.
* APELA activates APLNR.
* NPY activates NPY1R/NPY5R.
* FSHB/CGA activates FSHR.
* CGA activates LHCGR.
* Melatonin activates MTNR1A/GPR50/MTNR1B.
* 1-Acyl-sn-glycerol 3-phosphate activates LPAR4/LPAR1.
* Glycine activates GLRA1/GLRA2/GLRA3.
* beta-Alanine activates GLRA1/GLRA2/GLRA3.
* Taurine activates GLRA1/GLRA2/GLRA3.
* N-Arachidonyldopamine activates TRPV1.
* 137465675 [C3] activates C3AR1.
* Bombesin activates NMBR/GRPR.
* PDYN activates OPRD1/OPRK1/OPRM1.
* Morphine activates OPRD1/OPRK1/OPRM1.
* Endomorphin-1/Endomorphin-2 activates OPRD1/OPRK1/OPRM1.
* Prostaglandin D2 activates PTGDR.
* Prostaglandin E2 activates PTGER2/PTGER4.
* Sphingosine 1-phosphate/Sphinganine 1-phosphate activates S1PR1/S1PR2/S1PR4.
* N-Oleoyldopamine activates TRPV1.
* Anandamide activates TRPV1.
* Palmitoylethanolamide activates TRPV1.
* CCK activates CCKAR.
* SST activates SSTR2 group (SSTR2, SSTR3, SSTR4, SSTR5).
* Prostaglandin F2alpha activates PTGFR.
* Thromboxane A2 activates TBXA2R.
* L-Glutamate/L-Aspartate/L-Cysteate activates GRM2 group (GRM2, GRM3, GRM4, GRM5, GRM7, 137467091 [GRM6]).
* Cortisol activates NR3C1.
* Triiodothyronine/Thyroxine activates THRB.
* EDN1 activates EDNRA.
* TAC1 activates TACR1.
* Adenosine activates ADORA1/ADORA2A/ADORA2B.
* ATP/UTP/ADP activates P2RY2 group (P2RY2, P2RY1, P2RY4, LPAR6, LPAR4, 137474976 [P2RY1], 137482377 [P2RY10]).
* Leukotriene C4/Leukotriene D4/Leukotriene E4 activates CYSLTR1/CYSLTR2.
* 4-Aminobutanoate activates GPR156.
* LEP activates LEPR.
* PRL activates PRLR.
* Progesterone activates PGRMC2/PGRMC1.
* Progesterone activates PGRMC2/PGRMC1.

[Genes]
* F2 (137475834): coagulation factor II (thrombin) [K01313; EC 3.4.21.5]
* F2R (137465454): coagulation factor II (thrombin) receptor [K03914]
* BDKRB2 (137475314): bradykinin receptor B2 [K03916]
* 137465675: complement component 3 [K03990]
* C3AR1 (137469239): C3a anaphylatoxin chemotactic receptor [K04009]
* CHRM2 (137474359): muscarinic acetylcholine receptor M2 [K04130]
* CHRM3 (137471013): muscarinic acetylcholine receptor M3 [K04131]
* CHRM5 (137475622): muscarinic acetylcholine receptor M5 [K04133]
* ADRA1A (137463428): adrenergic receptor alpha-1A [K04135]
* ADRA1B (137483349): adrenergic receptor alpha-1B [K04136]
* ADRA1D (137473222): adrenergic receptor alpha-1D [K04137]
* ADRA2A (137478293): adrenergic receptor alpha-2A [K04138]
* ADRA2C (137472982): adrenergic receptor alpha-2C [K04140]
* DRD1 (137483205): dopamine receptor D1 [K04144]
* DRD2 (137462035): dopamine receptor D2 [K04145]
* DRD3 (137468890): dopamine receptor D3 [K04146]
* DRD4 (137476300): dopamine receptor D4 [K04147]
* HRH1 (137480471): histamine receptor H1 [K04149]
* 137473194: histamine receptor H2 [K04150]
* HRH2 (137483171): histamine receptor H2 [K04150]
* HTR1D (137462286): 5-hydroxytryptamine receptor 1 [K04153]
* HTR1A (137464599): 5-hydroxytryptamine receptor 1 [K04153]
* HTR1F (137468685): 5-hydroxytryptamine receptor 1 [K04153]
* HTR1B (137470471): 5-hydroxytryptamine receptor 1 [K04153]
* HTR1E (137470522): 5-hydroxytryptamine receptor 1 [K04153]
* HTR2A (137469451): 5-hydroxytryptamine receptor 2 [K04157]
* HTR2B (137479892): 5-hydroxytryptamine receptor 2 [K04157]
* HTR2C (137482768): 5-hydroxytryptamine receptor 2 [K04157]
* HTR5A (137463463): 5-hydroxytryptamine receptor 5 [K04161]
* 137476865: 5-hydroxytryptamine receptor 5 [K04161]
* HTR6 (137461752): 5-hydroxytryptamine receptor 6 [K04162]
* 137473213: 5-hydroxytryptamine receptor 7 [K04163]
* HTR7 (137478080): 5-hydroxytryptamine receptor 7 [K04163]
* AGTR1 (137479978): angiotensin II receptor type 1 [K04166]
* AGTR2 (137482444): angiotensin II receptor type 2 [K04167]
* NMBR (137470925): neuromedin B receptor [K04168]
* GRPR (137468344): gastrin-releasing peptide receptor [K04169]
* APLNR (137476690): apelin receptor [K04174]
* CCKAR (137473104): cholecystokinin A receptor [K04194]
* EDNRA (137472558): endothelin receptor type A [K04197]
* MC2R (137475635): melanocortin 2 receptor [K04200]
* MC4R (137480595): melanocortin 4 receptor [K04202]
* NPY1R (137472248): neuropeptide Y receptor type 1 [K04204]
* NPY5R (137472246): neuropeptide Y receptor type 5 [K04207]
* NTSR1 (137484227): neurotensin receptor 1 [K04211]
* OPRD1 (137462331): delta-type opioid receptor [K04213]
* OPRK1 (137473146): kappa-type opioid receptor [K04214]
* OPRM1 (137470870): mu-type opioid receptor [K04215]
* SSTR2 (137485434): somatostatin receptor 2 [K04218]
* SSTR3 (137474534): somatostatin receptor 3 [K04219]
* SSTR4 (137471732): somatostatin receptor 4 [K04220]
* SSTR5 (137483847): somatostatin receptor 5 [K04221]
* TACR1 (137463306): tachykinin receptor 1 [K04222]
* AVPR1B (137462732): arginine vasopressin receptor 1B [K04227]
* OXTR (137480919): oxytocin receptor [K04229]
* F2RL2 (137464845): coagulation factor II (thrombin) receptor-like 2 [K04235]
* F2RL3 (137462900): coagulation factor II (thrombin) receptor-like 3 [K04236]
* HCRTR2 (137470399): hypocretin (orexin) receptor 2 [K04239]
* FSHR (137471904): follicle stimulating hormone receptor [K04247]
* LHCGR (137471900): lutropin-choriogonadotropic hormone receptor [K04248]
* PTGER2 (137475093): prostaglandin E receptor 2 [K04259]
* PTGER4 (137464348): prostaglandin E receptor 4 [K04261]
* PTGFR (137479487): prostaglandin F receptor [K04262]
* TBXA2R (137463066): thromboxane A2 receptor [K04264]
* ADORA1 (137462544): adenosine receptor A1 [K04265]
* ADORA2A (137484883): adenosine receptor A2a [K04266]
* ADORA2B (137485823): adenosine receptor A2b [K04267]
* P2RY2 (137468576): P2Y purinoceptor 2 [K04269]
* 137474976: P2Y purinoceptor 1 [K04270]
* P2RY1 (137479650): P2Y purinoceptor 1 [K04270]
* P2RY4 (137482359): P2Y purinoceptor 4 [K04271]
* LPAR6 (137469440): lysophosphatidic acid receptor 6 [K04273]
* 137482377: P2Y purinoceptor 10 [K04274]
* LPAR4 (137482379): lysophosphatidic acid receptor 4 [K04275]
* CNR1 (137470537): cannabinoid receptor 1 [K04277]
* PTAFR (137462399): platelet-activating factor receptor [K04279]
* 137481627: gonadotropin-releasing hormone II receptor-like [K04280]
* 137481700: gonadotropin-releasing hormone II receptor-like [K04280]
* TRHR (137469779): thyrotropin-releasing hormone receptor [K04282]
* 137484055: thyrotropin-releasing hormone receptor [K04282]
* GHSR (137479747): growth hormone secretagogue receptor [K04284]
* MTNR1A (137472129): melatonin receptor type 1A [K04285]
* GPR50 (137482554): melatonin receptor type 1A [K04285]
* MTNR1B (137469116): melatonin receptor type 1B [K04286]
* S1PR1 (137479314): sphingosine 1-phosphate receptor 1 [K04288]
* LPAR1 (137465368): lysophosphatidic acid receptor 1 [K04289]
* S1PR2 (137467400): sphingosine 1-phosphate receptor 2 [K04292]
* S1PR4 (137462977): sphingosine 1-phosphate receptor 4 [K04293]
* RXFP1 (137472253): relaxin family peptide receptor 1 [K04306]
* 137476331: prolactin releasing hormone receptor [K04314]
* PRLHR (137478590): prolactin releasing hormone receptor [K04314]
* 137485182: melanin-concentrating hormone receptor 1 [K04320]
* CYSLTR1 (137482353): cysteinyl leukotriene receptor 1 [K04322]
* CYSLTR2 (137466943): cysteinyl leukotriene receptor 2 [K04323]
* PTGDR (137476606): prostaglandin D2 receptor [K04332]
* CRHR2 (137464352): corticotropin releasing hormone receptor 2 [K04579]
* GLP2R (137485083): glucagon-like peptide 2 receptor [K04582]
* GHRHR (137464380): growth hormone releasing hormone receptor [K04584]
* PTH1R (137464827): parathyroid hormone receptor 1 [K04585]
* 137486592: parathyroid hormone receptor 1 [K04585]
* SCTR (137476891): secretin receptor [K04588]
* GRM5 (137469126): metabotropic glutamate receptor 5 [K04604]
* GRM2 (137480618): metabotropic glutamate receptor 2 [K04605]
* GRM3 (137473677): metabotropic glutamate receptor 3 [K04606]
* GRM4 (137462774): metabotropic glutamate receptor 4 [K04607]
* 137467091: metabotropic glutamate receptor 6 [K04608]
* GRM7 (137480913): metabotropic glutamate receptor 7 [K04609]
* GPR156 (137469326): gamma-aminobutyric acid type B receptor-like [K04617]
* CHRNA1 (137477178): nicotinic acetylcholine receptor alpha-1 [K04803]
* CHRNA2 (137471969): nicotinic acetylcholine receptor alpha-2 [K04804]
* CHRNA3 (137482187): nicotinic acetylcholine receptor alpha-3 [K04805]
* CHRNA4 (137484219): nicotinic acetylcholine receptor alpha-4 [K04806]
* CHRNA5 (137482188): nicotinic acetylcholine receptor alpha-5 [K04807]
* CHRNA6 (137464497): nicotinic acetylcholine receptor alpha-6 [K04808]
* 137464419: nicotinic acetylcholine receptor alpha-7 [K04809]
* CHRFAM7A (137482009): nicotinic acetylcholine receptor alpha-7 [K04809]
* CHRNA10 (137467960): nicotinic acetylcholine receptor alpha-10 [K04811]
* CHRNB3 (137464432): nicotinic acetylcholine receptor beta-3 [K04814]
* CHRNB4 (137482176): nicotinic acetylcholine receptor beta-4 [K04815]
* CHRND (137479865): nicotinic acetylcholine receptor delta [K04816]
* CHRNG (137479861): nicotinic acetylcholine receptor gamma [K04818]
* LEPR (137478853): leptin receptor [K05062]
* GHR (137464714): growth hormone receptor [K05080]
* PRLR (137465125): prolactin receptor [K05081]
* GABRA5 (137469692): gamma-aminobutyric acid receptor subunit alpha [K05175]
* GABRA2 (137472890): gamma-aminobutyric acid receptor subunit alpha [K05175]
* GABRA4 (137472894): gamma-aminobutyric acid receptor subunit alpha [K05175]
* 137482710: gamma-aminobutyric acid receptor subunit alpha [K05175]
* GABRA6 (137482957): gamma-aminobutyric acid receptor subunit alpha [K05175]
* GABRA1 (137482959): gamma-aminobutyric acid receptor subunit alpha [K05175]
* GABRB3 (137469693): gamma-aminobutyric acid receptor subunit beta [K05181]
* GABRB1 (137472895): gamma-aminobutyric acid receptor subunit beta [K05181]
* GABRB2 (137482971): gamma-aminobutyric acid receptor subunit beta [K05181]
* GABRD (137461728): gamma-aminobutyric acid receptor subunit delta [K05184]
* GABRG3 (137469694): gamma-aminobutyric acid receptor subunit gamma [K05186]
* GABRG1 (137472889): gamma-aminobutyric acid receptor subunit gamma [K05186]
* GABRG2 (137482958): gamma-aminobutyric acid receptor subunit gamma [K05186]
* 137478146: gamma-aminobutyric acid receptor subunit pi-like isoform X1 [K05189]
* 137482845: gamma-aminobutyric acid receptor subunit pi-like isoform X1 [K05189]
* 137482785: gamma-aminobutyric acid receptor subunit theta [K05192]
* GLRA1 (137483107): glycine receptor alpha-1 [K05193]
* GLRA2 (137468365): glycine receptor alpha-2 [K05194]
* GLRA3 (137472193): glycine receptor alpha-3 [K05195]
* GRIA2 (137472261): glutamate receptor 2 [K05198]
* GRIA3 (137482502): glutamate receptor 3 [K05199]
* GRIA4 (137469057): glutamate receptor 4 [K05200]
* GRIK1 (137468578): glutamate receptor, ionotropic kainate 1 [K05201]
* GRIK2 (137470603): glutamate receptor, ionotropic kainate 2 [K05202]
* GRIK3 (137462426): glutamate receptor, ionotropic kainate 3 [K05203]
* GRIK4 (137462188): glutamate receptor, ionotropic kainate 4 [K05204]
* GRID2 (137472470): glutamate receptor delta-2 subunit [K05207]
* GRIN2A (137483552): glutamate receptor ionotropic, NMDA 2A [K05209]
* GRIN2C (137485200): glutamate receptor ionotropic, NMDA 2C [K05211]
* GRIN3B (137463076): glutamate receptor ionotropic, NMDA 3B [K05214]
* P2RX3 (137476691): P2X purinoceptor 3 [K05217]
* P2RX4 (137484544): P2X purinoceptor 4 [K05218]
* P2RX5 (137485835): P2X purinoceptor 5 [K05219]
* P2RX6 (137484984): P2X purinoceptor 6 [K05221]
* TRPV1 (137485832): transient receptor potential cation channel subfamily V member 1 [K05222]
* CCK (137482342): cholecystokinin [K05226]
* NPY (137484692): neuropeptide Y [K05232]
* SST (137479910): somatostatin [K05237]
* TAC1 (137485787): tachykinin 1 [K05239]
* 137473227: arginine vasopressin [K05242]
* GAL (137475923): galanin [K05244]
* FSHB (137476705): follitropin subunit beta [K05250]
* CRH (137472557): corticotropin-releasing hormone [K05256]
* GCG (137477072): glucagon [K05259]
* ADCYAP1 (137474465): pituitary adenylate cyclase-activating polypeptide [K05262]
* VIP (137470864): vasoactive intestinal peptide [K05264]
* MLNR (137469445): motilin receptor [K05266]
* 137482401: prolactin-releasing peptide [K05269]
* LEP (137474923): leptin [K05424]
* PRL (137471749): prolactin [K05439]
* NR3C1 (137483284): glucocorticoid receptor [K05771]
* THRB (137483634): thyroid hormone receptor beta [K08362]
* RXFP3 (137464375): relaxin family peptide receptor 3 [K08397]
* CGA (137470524): glycoprotein hormones alpha chain [K08522]
* PDYN (137484166): proenkephalin B (prodynorphin) [K15840]
* EDN1 (137479224): endothelin-1 [K16366]
* PGRMC2 (137472613): membrane-associated progesterone receptor component [K17278]
* PGRMC1 (137482477): membrane-associated progesterone receptor component [K17278]
* APELA (137472242): apelin receptor early endogenous ligand [K25355]
* LYPD6 (137477564): Ly-6/uPAR domain-containing protein 6 [K25367]
